Organism: Mus musculus (translated from human by orthology)

Regulation collected from pathway and interaction resources:
Foxp3 (Forkhead box protein P3) regulates transcription of [this gene product] [HTRIdb; PMID 20554955]
Binding partners, no direction known: Smad9 [HPRD, SPIKE; PMID 15231748, 16189514]

Target: Mgat1
Identifier: P27808
Protein name: Alpha-1,3-mannosyl-glycoprotein 2-beta-N-acetylglucosaminyltransferase